# Cell cycle organisation > mitosis and meiosis > meiotic recombination > meiotic double strand break processing > MRE11-RAD50-NBS1 (MRN) complex

Organism: Chenopodium quinoa
Source: MapMan bin assignment (PLAZA 5.0)

Cell cycle organisation > mitosis and meiosis > meiotic recombination > meiotic double strand break processing > MRE11-RAD50-NBS1 (MRN) complex > component MRE11 (2):
AUR62015595, AUR62029306

Cell cycle organisation > mitosis and meiosis > meiotic recombination > meiotic double strand break processing > MRE11-RAD50-NBS1 (MRN) complex > component RAD50 (3):
- AUR62018556
- AUR62020862
- AUR62020863

Cell cycle organisation > mitosis and meiosis > meiotic recombination > meiotic double strand break processing > MRE11-RAD50-NBS1 (MRN) complex > component NBS1 (2):
- LOC110694481 (nijmegen breakage syndrome 1 protein-like)
- LOC110712650 (nijmegen breakage syndrome 1 protein-like)

Identifier: 13.3.5.3.1
Parent bin: Cell cycle organisation > mitosis and meiosis > meiotic recombination > meiotic double strand break processing
Child terms with annotated genes: Cell cycle organisation > mitosis and meiosis > meiotic recombination > meiotic double strand break processing > MRE11-RAD50-NBS1 (MRN) complex > component MRE11 (2); Cell cycle organisation > mitosis and meiosis > meiotic recombination > meiotic double strand break processing > MRE11-RAD50-NBS1 (MRN) complex > component RAD50 (3); Cell cycle organisation > mitosis and meiosis > meiotic recombination > meiotic double strand break processing > MRE11-RAD50-NBS1 (MRN) complex > component NBS1 (2)
